Organism: Xenorhabdus thuongxuanensis. Proteins placed by automatic annotation (unreviewed entries).

Member: molybdopterin synthase (EC 2.8.1.12). Genes: Xentx_00170 (A0A1Q5U9D1)
  2 [molybdopterin-synthase sulfur-carrier protein]-C-terminal-Gly-aminoethanethioate + cyclic pyranopterin phosphate + H2O = molybdopterin + 2 [molybdopterin-synthase sulfur-carrier protein]-C-terminal Gly-Gly + 2 H(+) [RHEA:26333]
Member: molybdopterin adenylyltransferase (EC 2.7.7.75). Genes: Xentx_03051 (A0A1Q5TS05)
  molybdopterin + ATP + H(+) = adenylyl-molybdopterin + diphosphate [RHEA:31331]
Member: molybdopterin molybdotransferase (EC 2.10.1.1). Genes: Xentx_00141 (A0A1Q5U9A3)
  adenylyl-molybdopterin + molybdate = Mo-molybdopterin + AMP + H(+) [RHEA:35047]
Member: GTP 3',8-cyclase (EC 4.1.99.22). Genes: moaA (Xentx_00173, A0A1Q5U9E9)
  GTP + AH2 + S-adenosyl-L-methionine = (8S)-3',8-cyclo-7,8-dihydroguanosine 5'-triphosphate + 5'-deoxyadenosine + L-methionine + A + H(+) [RHEA:49576]
Member: cyclic pyranopterin monophosphate synthase (EC 4.6.1.17). Genes: moaC (Xentx_00172, A0A1Q5U9D0)
  (8S)-3',8-cyclo-7,8-dihydroguanosine 5'-triphosphate = cyclic pyranopterin phosphate + diphosphate [RHEA:49580]
Other members. Genes: Xentx_00171 (A0A1Q5U9D5)

Pathway: molybdopterin biosynthesis (cofactor biosynthesis) in Xenorhabdus thuongxuanensis.
